MapMan bin: Solute transport > primary active transport > P-type ATPase superfamily > P5 family
Species: Chenopodium quinoa
Database: MapMan bin assignment (PLAZA 5.0)
Identifier: 24.1.2.5
Parent bin: Solute transport > primary active transport > P-type ATPase superfamily
Child terms with annotated genes: Solute transport > primary active transport > P-type ATPase superfamily > P5 family > P5-type cation-transporting ATPase (MIA) (2)

Solute transport > primary active transport > P-type ATPase superfamily > P5 family > P5-type cation-transporting ATPase (MIA) (2):
LOC110720404, LOC110728203
